A KEGG organism pathway
Organism: Sphingorhabdus sp. YGSMI21 (Prokaryotes > Bacteria > Alphaproteobacteria > Sphingorhabdus)
Genes are placed on KEGG's reference pathway by orthology. The organism may not use every step.

Reaction sequence 1
1) Phosphatidate => CDP-diacylglycerol. CTP + Phosphatidate <=> Diphosphate + CDP-diacylglycerol (R01799, EC 2.7.7.41). Catalysed by phosphatidate cytidylyltransferase: CHN51_17860.
2) CDP-diacylglycerol => Phosphatidylserine. CDP-diacylglycerol + L-Serine <=> CMP + Phosphatidylserine (R01800, EC 2.7.8.8). Catalysed by CDP-diacylglycerol---serine O-phosphatidyltransferase: CHN51_17900.
3) Phosphatidylserine => Phosphatidylethanolamine. Phosphatidylserine <=> Phosphatidylethanolamine + CO2 (R02055, EC 4.1.1.65). Catalysed by phosphatidylserine decarboxylase: psd (CHN51_14245), CHN51_17905.

Further reactions
1,2-Diacyl-sn-glycerol => Diacylglycerylhomoserine. 1,2-Diacyl-sn-glycerol + S-Adenosyl-L-methionine <=> Diacylglycerylhomoserine + 5'-Methylthioadenosine (R09072). Catalysed by S-adenosylmethionine-diacylglycerol 3-amino-3-carboxypropyl transferase: CHN51_11210.
Diacylglycerylhomoserine => Diacylglyceryl-N,N,N-trimethylhomoserine. Diacylglycerylhomoserine + 3 S-Adenosyl-L-methionine <=> Diacylglyceryl-N,N,N-trimethylhomoserine + 3 S-Adenosyl-L-homocysteine (R09073). Catalysed by S-adenosylmethionine-diacylgycerolhomoserine-N-methlytransferase: CHN51_11205.
Phosphatidylcholine => 1-Acyl-sn-glycero-3-phosphocholine. Phosphatidylcholine + H2O <=> 1-Acyl-sn-glycero-3-phosphocholine + Fatty acid (R01315, EC 3.1.1.4). Catalysed by TAG lipase / steryl ester hydrolase / phospholipase A2 / LPA acyltransferase: CHN51_17120.
sn-Glycero-3-phosphocholine => sn-Glycerol 3-phosphate + Choline. sn-Glycero-3-phosphocholine + H2O <=> Choline + sn-Glycerol 3-phosphate (R01030, EC 3.1.4.46). Catalysed by glycerophosphoryl diester phosphodiesterase: CHN51_03235, CHN51_08030.
sn-Glycerol 3-phosphate <=> Glycerone phosphate. sn-Glycerol 3-phosphate + NAD+ <=> Glycerone phosphate + NADH + H+ (R00842, EC 1.1.1.94). Catalysed by glycerol-3-phosphate dehydrogenase (NAD(P)+): CHN51_02550, CHN51_17105.
1-Acyl-sn-glycerol 3-phosphate => Phosphatidate. Phosphatidate + CoA <=> 1-Acyl-sn-glycerol 3-phosphate + Acyl-CoA (R02241, EC 2.3.1.51). Catalysed by 1-acyl-sn-glycerol-3-phosphate acyltransferase: CHN51_05615; TAG lipase / steryl ester hydrolase / phospholipase A2 / LPA acyltransferase: CHN51_17120.
sn-Glycerol 3-phosphate <=> Glycerone phosphate. sn-Glycerol 3-phosphate + NADP+ <=> Glycerone phosphate + NADPH + H+ (R00844, EC 1.1.1.94). Catalysed by glycerol-3-phosphate dehydrogenase (NAD(P)+): CHN51_02550, CHN51_17105.
sn-Glycerol 3-phosphate <=> Glycerone phosphate. sn-Glycerol 3-phosphate + FAD <=> Glycerone phosphate + FADH2 (R00848, EC 1.1.5.3). Catalysed by glycerol-3-phosphate dehydrogenase: CHN51_14850.
sn-Glycerol 3-phosphate => 1-Acyl-sn-glycerol 3-phosphate. sn-Glycerol 3-phosphate + Acyl-CoA <=> 1-Acyl-sn-glycerol 3-phosphate + CoA (R00851, EC 2.3.1.15). Catalysed by glycerol-3-phosphate O-acyltransferase: CHN51_17130.
sn-Glycerol 3-phosphate => 1-Acyl-sn-glycerol 3-phosphate. Acyl phosphate + sn-Glycerol 3-phosphate <=> 1-Acyl-sn-glycerol 3-phosphate + Orthophosphate (R12241, EC 2.3.1.275). Catalysed by acyl phosphate:glycerol-3-phosphate acyltransferase: plsY (CHN51_15355).
Phosphatidylethanolamine => 1-Acyl-sn-glycero-3-phosphoethanolamine. Phosphatidylethanolamine + H2O <=> 1-Acyl-sn-glycero-3-phosphoethanolamine + Fatty acid (R02053, EC 3.1.1.4). Catalysed by TAG lipase / steryl ester hydrolase / phospholipase A2 / LPA acyltransferase: CHN51_17120.
sn-Glycero-3-phosphoethanolamine => Ethanolamine + sn-Glycerol 3-phosphate. sn-Glycero-3-phosphoethanolamine + H2O <=> Ethanolamine + sn-Glycerol 3-phosphate (R01470, EC 3.1.4.46). Catalysed by glycerophosphoryl diester phosphodiesterase: CHN51_03235, CHN51_08030.
CDP-diacylglycerol => Phosphatidylglycerophosphate. CDP-diacylglycerol + sn-Glycerol 3-phosphate <=> CMP + Phosphatidylglycerophosphate (R01801, EC 2.7.8.5). Catalysed by CDP-diacylglycerol---glycerol-3-phosphate 3-phosphatidyltransferase: pgsA (CHN51_14640).
Phosphatidylglycerol => Cardiolipin. 2 Phosphatidylglycerol <=> Cardiolipin + Glycerol (R07390, EC 2.7.8.-). Catalysed by cardiolipin synthase A/B: CHN51_11065.

Other genes on the map
CHN51_11815: hypothetical protein [K01048; EC 3.1.1.5]

This pathway is Glycerophospholipid metabolism - Sphingorhabdus sp. YGSMI21.
KEGG pathway sphy00564
Class: Metabolism > Lipid metabolism

Modules complete in this genome
Phosphatidylethanolamine (PE) biosynthesis, PA => PS => PE (M00093)
